Organism: Rhizobium sophorae. Proteins placed by automatic annotation (unreviewed entries).

Sub-pathway: 3,4-dihydroxybenzoate from 3-dehydroquinate
Step 2 of 2: 3-dehydroshikimate dehydratase (EC 4.2.1.118). Genes: G9X64_29830 (A0A7Y3SCG2)
  3-dehydroshikimate = 3,4-dihydroxybenzoate + H2O [RHEA:24848]

Pathway: 3,4-dihydroxybenzoate biosynthesis (aromatic compound metabolism) in Rhizobium sophorae.
